Asparagine biosynthesis in Intestinibacillus NTUH-41-i26

Genome GCF_032769475.1 (Clostridia); 1 of 2 orthologous groups present.

- AsnB, Asparagine synthetase B (glutamine-hydrolyzing) (COG0367; EC 6.3.5.4): RX717_RS01620 (WP_107631122.1, 139 aa), RX717_RS01795 (WP_107631109.1, 528 aa)
  L-aspartate + L-glutamine + ATP + H2O = L-asparagine + L-glutamate + AMP + diphosphate + H(+)
Not found in this genome: AsnA (COG2502)
